Ectoine biosynthesis in Mangrovimicrobium sediminis

Class: Amine and polyamine biosynthesis. Proteins placed by automatic annotation (unreviewed entries).

Sub-pathway: L-ectoine from L-aspartate 4-semialdehyde
Step 1 of 3: diaminobutyrate--2-oxoglutarate transaminase (EC 2.6.1.76). Genes: ectB (E4634_12125, A0A4Z0M0P7)
  L-2,4-diaminobutanoate + 2-oxoglutarate = L-aspartate 4-semialdehyde + L-glutamate [RHEA:11160]
Step 2 of 3: diaminobutyrate acetyltransferase (EC 2.3.1.178). Genes: ectA (E4634_12120, A0A4Z0M150)
  L-2,4-diaminobutanoate + acetyl-CoA = (2S)-4-acetamido-2-aminobutanoate + CoA + H(+) [RHEA:16901]
Step 3 of 3: ectoine synthase (EC 4.2.1.108). Genes: ectC (E4634_12130, A0A4Z0M0R5)
  (2S)-4-acetamido-2-aminobutanoate = L-ectoine + H2O [RHEA:17281]
